Protein homeostasis > ubiquitin-proteasome system > ubiquitin-fold protein conjugation > ubiquitin conjugation (ubiquitylation) > ubiquitin-ligase E3 activities > RBR-type E3 ligase activities > plant-specific E3 ubiquitin ligase (RSL/RFA)
Oryza sativa Kitaake, MapMan bin assignment (PLAZA 5.0)

Identifier: 19.2.2.1.4.4.4
Parent bin: Protein homeostasis > ubiquitin-proteasome system > ubiquitin-fold protein conjugation > ubiquitin conjugation (ubiquitylation) > ubiquitin-ligase E3 activities > RBR-type E3 ligase activities

Genes assigned to this bin (10):
OsKitaake09g101300, OsKitaake09g101600, OsKitaake09g111200, OsKitaake09g035300, OsKitaake09g101400, OsKitaake12g221100, OsKitaake09g101500, OsKitaake08g173900, OsKitaake08g174000, OsKitaake09g111300
